# Pentose phosphate pathway - Lacticaseibacillus rhamnosus GG
KEGG pathway lrh00030
Organism: Lacticaseibacillus rhamnosus GG (Prokaryotes > Bacteria > Bacilli > Lacticaseibacillus)
Projected from a reference pathway through KEGG orthologs, so not all of it need apply to this organism.
Class: Metabolism > Carbohydrate metabolism

Pentose phosphate pathway (Pentose phosphate cycle) (module M00004, complete in this genome)
1. beta-D-Glucose 6-phosphate => D-Glucono-1,5-lactone 6-phosphate. beta-D-Glucose 6-phosphate + NADP+ <=> D-Glucono-1,5-lactone 6-phosphate + NADPH + H+ (R02736, EC 1.1.1.363, 1.1.1.49). Catalysed by glucose-6-phosphate 1-dehydrogenase: zwf (LGG_00760). Alternatively: beta-D-Glucose 6-phosphate + NAD+ <=> D-Glucono-1,5-lactone 6-phosphate + NADH + H+ (R10907, EC 1.1.1.363). Catalysed by glucose-6-phosphate 1-dehydrogenase: zwf.
2. D-Glucono-1,5-lactone 6-phosphate => 6-Phospho-D-gluconate. D-Glucono-1,5-lactone 6-phosphate + H2O <=> 6-Phospho-D-gluconate (R02035, EC 3.1.1.31). Catalysed by 6-phosphogluconolactonase: ykgB (LGG_00871).
3. 6-Phospho-D-gluconate => D-Ribulose 5-phosphate. 6-Phospho-D-gluconate + NADP+ <=> D-Ribulose 5-phosphate + CO2 + NADPH + H+ (R01528, EC 1.1.1.44). Catalysed by 6-phosphogluconate dehydrogenase: gnd (LGG_00274), gnd (LGG_01727). Alternatively: 6-Phospho-D-gluconate + NAD+ <=> D-Ribulose 5-phosphate + CO2 + NADH + H+ (R10221, EC 1.1.1.343). Catalysed by 6-phosphogluconate dehydrogenase: gnd.
4. D-Ribulose 5-phosphate <=> D-Xylulose 5-phosphate (R01529, EC 5.1.3.1). Catalysed by ribulose-phosphate 3-epimerase: rpe (LGG_01665).
5. From the product of step 3: D-Ribulose 5-phosphate <=> D-Ribose 5-phosphate. D-Ribose 5-phosphate <=> D-Ribulose 5-phosphate (R01056, EC 5.3.1.6). Catalysed by ribose 5-phosphate isomerase A: rpiA (LGG_02699).
6. D-Ribose 5-phosphate + D-Xylulose 5-phosphate <=> Sedoheptulose 7-phosphate + D-Glyceraldehyde 3-phosphate. Sedoheptulose 7-phosphate + D-Glyceraldehyde 3-phosphate <=> D-Ribose 5-phosphate + D-Xylulose 5-phosphate (R01641, EC 2.2.1.1). Catalysed by transketolase: tktN (LGG_00405), tktC (LGG_00406).
7. Sedoheptulose 7-phosphate + D-Glyceraldehyde 3-phosphate <=> D-Erythrose 4-phosphate + D-Fructose 6-phosphate (R08575, EC 2.2.1.2). Catalysed by transaldolase: tal (LGG_00398), tal (LGG_00418).
8. D-Erythrose 4-phosphate + D-Xylulose 5-phosphate <=> D-Fructose 6-phosphate + D-Glyceraldehyde 3-phosphate. D-Fructose 6-phosphate + D-Glyceraldehyde 3-phosphate <=> D-Erythrose 4-phosphate + D-Xylulose 5-phosphate (R01067, EC 2.2.1.1). Catalysed by transketolase: tktN, tktC.
9. D-Fructose 6-phosphate <=> alpha-D-Glucose 6-phosphate. alpha-D-Glucose 6-phosphate <=> D-Fructose 6-phosphate (R13199, EC 5.3.1.9). Catalysed by glucose-6-phosphate isomerase: pgi (LGG_01085).
10. alpha-D-Glucose 6-phosphate <=> beta-D-Glucose 6-phosphate (R02739, EC 5.3.1.9). Catalysed by glucose-6-phosphate isomerase: pgi.

Formaldehyde assimilation, ribulose monophosphate pathway (module M00345, partly present)
1. D-Ribulose 5-phosphate + Formaldehyde <=> D-arabino-Hex-3-ulose 6-phosphate. Reaction R05338. No gene is listed for this step.
2. D-arabino-Hex-3-ulose 6-phosphate <=> D-Fructose 6-phosphate. Reaction R05339. No gene is listed for this step.
3. D-Fructose 6-phosphate => D-Fructose 1,6-bisphosphate. ATP + D-Fructose 6-phosphate <=> ADP + D-Fructose 1,6-bisphosphate (R00756, EC 2.7.1.11). Catalysed by 6-phosphofructokinase 1: pfkA (LGG_01374).
4. D-Fructose 1,6-bisphosphate <=> D-Glyceraldehyde 3-phosphate. D-Fructose 1,6-bisphosphate <=> Glycerone phosphate + D-Glyceraldehyde 3-phosphate (R01068, EC 4.1.2.13). Catalysed by fructose-bisphosphate aldolase, class II: fbaA (LGG_00193), fba (LGG_00413), gatY (LGG_00414), fba (LGG_00524), fbaA (LGG_02751), fba (LGG_02756).

Further reactions
  2-Dehydro-3-deoxy-6-phospho-D-gluconate <=> D-Glyceraldehyde 3-phosphate + Pyruvate (R05605, EC 4.1.2.14). Catalysed by 2-dehydro-3-deoxyphosphogluconate aldolase / (4S)-4-hydroxy-2-oxoglutarate aldolase: eda (LGG_00052), kdgA (LGG_02668).
  D-Ribose 5-phosphate <=> 5-Phospho-alpha-D-ribose 1-diphosphate. ATP + D-Ribose 5-phosphate <=> AMP + 5-Phospho-alpha-D-ribose 1-diphosphate (R01049, EC 2.7.6.1). Catalysed by ribose-phosphate pyrophosphokinase: prsA (LGG_02561), prs (LGG_02906).
  2-Dehydro-3-deoxy-D-gluconate => 2-Dehydro-3-deoxy-6-phospho-D-gluconate. ATP + 2-Dehydro-3-deoxy-D-gluconate <=> ADP + 2-Dehydro-3-deoxy-6-phospho-D-gluconate (R01541, EC 2.7.1.45). Catalysed by 2-dehydro-3-deoxygluconokinase: kdgK (LGG_00053), kdfK (LGG_00060).
  D-Xylulose 5-phosphate => D-Glyceraldehyde 3-phosphate. D-Xylulose 5-phosphate + Orthophosphate <=> Acetyl phosphate + D-Glyceraldehyde 3-phosphate + H2O (R01621, EC 4.1.2.9). Catalysed by xylulose-5-phosphate/fructose-6-phosphate phosphoketolase: xfp (LGG_00200).
  D-Fructose 1,6-bisphosphate => D-Fructose 6-phosphate. D-Fructose 1,6-bisphosphate + H2O <=> D-Fructose 6-phosphate + Orthophosphate (R00762, EC 3.1.3.11). Catalysed by fructose-1,6-bisphosphatase III: fbp (LGG_02032).
  alpha-D-Glucose 6-phosphate <=> beta-D-Fructose 6-phosphate (R02740, EC 5.3.1.9). Catalysed by glucose-6-phosphate isomerase: pgi.
  D-Gluconic acid => 6-Phospho-D-gluconate. ATP + D-Gluconic acid <=> ADP + 6-Phospho-D-gluconate (R01737, EC 2.7.1.12). Catalysed by gluconokinase: gntK (LGG_00275).
  D-Ribose <=> D-Ribose 5-phosphate. ATP + D-Ribose <=> ADP + D-Ribose 5-phosphate (R01051, EC 2.7.1.15). Catalysed by ribokinase: rbsK (LGG_00373).
  alpha-D-Ribose 1-phosphate <=> D-Ribose 5-phosphate (R01057, EC 5.4.2.2, 5.4.2.7). Catalysed by phosphoglucomutase: pgm (LGG_00921); phosphopentomutase: deoB (LGG_00322), YHFW (LGG_00427).
  beta-D-Glucose <=> D-Glucono-1,5-lactone. beta-D-Glucose + NAD+ <=> D-Glucono-1,5-lactone + NADH + H+ (R01520, EC 1.1.1.47). Catalysed by glucose 1-dehydrogenase: gdh (LGG_02189).
  beta-D-Glucose <=> D-Glucono-1,5-lactone. beta-D-Glucose + NADP+ <=> D-Glucono-1,5-lactone + NADPH + H+ (R01521, EC 1.1.1.47). Catalysed by glucose 1-dehydrogenase: gdh.
  2-Deoxy-D-ribose 1-phosphate <=> 2-Deoxy-D-ribose 5-phosphate (R02749, EC 5.4.2.7). Catalysed by phosphopentomutase: deoB, YHFW.
  2-Deoxy-D-ribose 5-phosphate <=> D-Glyceraldehyde 3-phosphate. 2-Deoxy-D-ribose 5-phosphate <=> D-Glyceraldehyde 3-phosphate + Acetaldehyde (R01066, EC 4.1.2.4). Catalysed by deoxyribose-phosphate aldolase: deoC (LGG_00321).
  Deoxyribose <=> 2-Deoxy-D-ribose 5-phosphate. 2-Deoxy-D-ribose 5-phosphate + ADP <=> Deoxyribose + ATP (R02750, EC 2.7.1.15). Catalysed by ribokinase: rbsK.

Modules complete in this genome
  Glucuronate degradation, glucuronate => pyruvate + glyceraldehyde-3P (M00061)
  Pentose phosphate pathway (Pentose phosphate cycle) (M00004)
  PRPP biosynthesis, ribose-5P => PRPP (M00005)
  Pentose phosphate pathway, oxidative phase, glucose-6P => ribulose-5P (M00006)
  Pentose phosphate pathway, non-oxidative phase, fructose-6P => ribose-5P (M00007)
